EMBL GEMs Desulfonispora thiosulfatigenes DSM 11270: Nucleotide Metabolism
Organism: Desulfonispora thiosulfatigenes DSM 11270
4 reactions and 4 genes.
The model file names no subsystems; reactions are grouped by the subsystem or pathway that their identifiers have in BiGG, VMH, KEGG or MetaCyc, so a group may be only a fragment of its pathway.

reaction | equation | compartment | EC | gene rule | PMID
Adenylate kinase (Inorganic triphosphate) | AMP + Inorganic triphosphate <-> ADP + Diphosphate | cytosol | 2.7.4.3 | WP_084052322.1 | -
CMP deaminase | CMP + H+ + H2O -> Ammonium + UMP | cytosol | 3.5.4.12 | WP_084052829.1 | -
CTP synthase  NH3 | ATP + Ammonium + UTP -> ADP + CTP + 2 H+ + Phosphate | cytosol | 6.3.4.2 | WP_084052543.1 | -
5-Methylcytosine aminohydrolase | H+ + H2O + 5-Methylcytosine <-> Ammonium + Thymine | cytosol | 3.5.4.1 | WP_084052675.1 | -